Acetyl-CoA biosynthesis in Sutcliffiella cohnii

Class: Metabolic intermediate biosynthesis. Proteins placed by automatic annotation (unreviewed entries).

Sub-pathway: acetyl-CoA from acetate
Step 1 of 2: acetate kinase (EC 2.7.2.1). Genes: ackA (BC6307_16940, A0A223KTQ0)
  acetate + ATP = acetyl phosphate + ADP [RHEA:11352]
